Organism: Tripterygium wilfordii. Proteins placed by automatic annotation (unreviewed entries).

Sub-pathway: L-glutamate 5-semialdehyde from L-glutamate
Step 2 of 2: glutamate-5-semialdehyde dehydrogenase (EC 1.2.1.41); glutamate 5-kinase (EC 2.7.2.11). Genes: HS088_TW17G00684 (A0A7J7CGH5), HS088_TW08G01031 (A0A7J7DDG9), HS088_TW03G01248 (A0A7J7DX03)
  L-glutamate 5-semialdehyde + phosphate + NADP(+) = L-glutamyl 5-phosphate + NADPH + H(+) [RHEA:19541]
  L-glutamate + ATP = L-glutamyl 5-phosphate + ADP [RHEA:14877]

Sub-pathway: L-glutamate 5-semialdehyde from L-ornithine
Step 1 of 1: ornithine aminotransferase (EC 2.6.1.13). Genes: HS088_TW14G00483 (A0A7J7CQK9)
  a 2-oxocarboxylate + L-ornithine = L-glutamate 5-semialdehyde + an L-alpha-amino acid [RHEA:13877]

Sub-pathway: L-proline from L-glutamate 5-semialdehyde
Step 1 of 1: pyrroline-5-carboxylate reductase (EC 1.5.1.2). Genes: HS088_TW13G00541 (A0A7J7CUA0)
  L-proline + NADP(+) = (S)-1-pyrroline-5-carboxylate + NADPH + 2 H(+) [RHEA:14109]
  L-proline + NAD(+) = (S)-1-pyrroline-5-carboxylate + NADH + 2 H(+) [RHEA:14105]

Pathway: L-proline biosynthesis (amino-acid biosynthesis) in Tripterygium wilfordii.
